Organism: Palleronia pelagia. Proteins placed by automatic annotation (unreviewed entries).

Sub-pathway: L-homocysteine from O-succinyl-L-homoserine
Step 1 of 1. Genes: metZ (SAMN04488011_11051, A0A1H8LFH1)
  O-succinyl-L-homoserine + hydrogen sulfide = L-homocysteine + succinate [RHEA:27826]

Sub-pathway: L-homoserine from L-aspartate
Step 1 of 3: aspartate kinase (EC 2.7.2.4). Genes: SAMN04488011_104160 (A0A1H8GPE7)
  L-aspartate + ATP = 4-phospho-L-aspartate + ADP [RHEA:23776]
Step 2 of 3: aspartate-semialdehyde dehydrogenase (EC 1.2.1.11). Genes: asd (SAMN04488011_103349, A0A1H8FIC2)
  L-aspartate 4-semialdehyde + phosphate + NADP(+) = 4-phospho-L-aspartate + NADPH + H(+) [RHEA:24284]

Sub-pathway: O-acetyl-L-homoserine from L-homoserine
Step 1 of 1: homoserine O-acetyltransferase (EC 2.3.1.31). Genes: metAA (SAMN04488011_101722, A0A1H8BUD8)
  L-homoserine + acetyl-CoA = O-acetyl-L-homoserine + CoA [RHEA:13701]

Not placed at a step:
Other members. Genes: SAMN04488011_11174 (A0A1H8LSL6)

Pathway: L-methionine biosynthesis via de novo pathway (amino-acid biosynthesis) in Palleronia pelagia.
